EMBL GEMs Streptomyces auratus AGR0001: Carbohydrates and related molecules
Organism: Streptomyces auratus AGR0001
9 reactions and 5 genes.
The model file names no subsystems; reactions are grouped by the subsystem or pathway that their identifiers have in BiGG, VMH, KEGG or MetaCyc, so a group may be only a fragment of its pathway.

1. Alpha amylase, EC 3.2.1.1
   Starch => Dextrin  (extracellular space)
   Genes: WP_006601872.1

2. Aldehyde dehydrogenase  propanal  NAD
   H2O + NAD+ + Propanal => 2 H+ + NADH + Propionate (n-C3:0)  (cytosol)
   Genes: WP_006603557.1 or WP_006604064.1

3. Aldehyde dehydrogenase  aminoacetaldehyde  NAD
   H2O + NAD+ + Aminoacetaldehyde => Glycine + H+ + NADH  (cytosol)
   Genes: WP_006603557.1 or WP_006604064.1

4. Aldehyde dehydrogenase  hexanal  NAD, EC 1.2.1.3, 1.2.1.36, 1.2.1.48
   H2O + NAD+ + Hexanal => 2 H+ + Hexanoate (n-C6:0) + NADH  (cytosol)
   Genes: WP_006603557.1 or WP_006604064.1

5. FORAMD, EC 3.5.1.49
   H2O + Formamide => Formate + Ammonium  (cytosol)
   Genes: WP_078568715.1

6. Gluconokinase, EC 2.7.1.12
   ATP + D Gluconate => 6-Phospho-D-gluconate + ADP + H+  (cytosol)

7. Inositol catabolic reactions  lumped
   ATP + 2-Inosose => ADP + Dihydroxyacetone phosphate + 2 H+ + Malonate semialdehyde  (cytosol)

8. Methyl cis aconitase
   2-Methylcitrate <=> Methylisocitrate  (cytosol)

9. Salicin 6 phosphate glucohydrolase, EC 3.2.1.86
   H2O + Salicin 6-phosphate => D-Glucose 6-phosphate + 2 Hydroxymethyl phenol  (cytosol)
   Genes: WP_006605592.1